Carbohydrate-active enzymes of one genome, by CAZy family (locus or protein name [GenBank protein]).
Glycoside Hydrolases (GH) in 11 proteins; GlycosylTransferases (GT) in 19 proteins; Carbohydrate Esterases (CE) in 1 proteins; Carbohydrate-Binding Modules (CBM) in 4 proteins

GH13 (1): ICN77_001229 [QQF50236.1]
GH25 (1): ICN77_002304 [QQF51258.1]
GH32 (1): ICN77_000798 [QQF49851.1]
GH73 (5): ICN77_000981 [QQF49994.1]; ICN77_001661 [QQF50660.1]; ICN77_000222 [QQF49309.1]; ICN77_000552 [QQF49625.1]; ICN77_002415 [QQF49007.1]
GH170 (1): ICN77_000545 [QQF49618.1]
GHnc (2): ICN77_000744 [QQF49802.1]; ICN77_000317 [QQF49398.1]
GT2 (3): ICN77_000490 [QQF49564.1]; ICN77_002046 [QQF51025.1]; ICN77_001987 [QQF50967.1]
GT4 (6): ICN77_000494 [QQF49568.1]; ICN77_001269 (BshA) [QQF50276.1]; ICN77_000210 (GtfA) [QQF49297.1]; ICN77_000398 [QQF49478.1]; ICN77_002124 [QQF51101.1]; ICN77_002248 [QQF51203.1]
GT8 (1): ICN77_000211 (GtfB) [QQF49298.1]
GT26 (1): ICN77_002050 [QQF51029.1]
GT28 (2): ICN77_001691 [QQF50684.1]; ICN77_001305 [QQF50309.1]
GT51 (3): ICN77_001277 [QQF50284.1]; ICN77_000870 (SgtB) [QQF49923.1]; ICN77_001016 [QQF50028.1]
GT119 (2): ICN77_001596 [QQF50596.1]; ICN77_000755 [QQF49813.1]
GTnc (1): ICN77_000249 [QQF49334.1]
CE9 (1): ICN77_001990 (NagA) [QQF50970.1]
CBM50 (2): ICN77_001930 [QQF50911.1]; ICN77_001249 (EbpS) [QQF50256.1]
CBM50+CBM50 (1): ICN77_002028 [QQF51008.1]
CBM50+CBM50+CBM50 (1): ICN77_002249 (AaE) [QQF51204.1]

This is Staphylococcus epidermidis PH1-28.